One subsystem of EMBL GEMs Verminephrobacter eiseniae EF01 2, a genome-scale metabolic model of Verminephrobacter eiseniae EF01 2: 12 reactions and 23 genes.
The model file names no subsystems; reactions are grouped by the subsystem or pathway that their identifiers have in BiGG, VMH, KEGG or MetaCyc, so a group may be only a fragment of its pathway.

- CoA + S Succinyldihydrolipoamide => Succinyl-CoA + Dihydrolipoamide in the cytosol. Oxoglutarate dehydrogenase (dihydrolipoamide S-succinyltransferase) (EC 2.3.1.61), encoded by WP_041950201.1.
- ATP + CoA + Succinate <=> ADP + Phosphate + Succinyl-CoA in the cytosol. Succinyl-CoA synthetase (ADP-forming) (EC 6.2.1.5), encoded by WP_011810469.1 and WP_011810470.1.
- Fumarate + H2O <=> L-Malate in the cytosol. Fumarase (EC 4.2.1.2), encoded by WP_011810936.1 or WP_011810937.1 or WP_011812278.1 or (WP_041949994.1 and WP_041949995.1).
- L-Malate + NAD+ <=> H+ + NADH + Oxaloacetate in the cytosol. Malate dehydrogenase (EC 1.1.1.37), encoded by WP_011809296.1 or WP_011812045.1.
- Acetyl-CoA + H2O + Oxaloacetate => Citrate + CoA + H+ in the cytosol. Citrate synthase (EC 2.3.3.3), encoded by WP_011812356.1 or WP_083758685.1.
- Citrate <=> Isocitrate in the cytosol. Aconitase (EC 4.2.1.3), encoded by WP_011809119.1 or WP_011812047.1.
- Cis-Aconitate + H2O <=> Isocitrate in the cytosol. Aconitase (half-reaction B, Isocitrate hydro-lyase) (EC 4.2.1.3), encoded by WP_011809119.1 or WP_011812047.1.
- Isocitrate + NADP+ <=> 2-Oxoglutarate + CO2 + NADPH in the cytosol. Isocitrate dehydrogenase (NADP) (EC 1.1.1.42), encoded by WP_011808421.1.
- 2-Oxoglutarate + CoA + NAD+ => CO2 + NADH + Succinyl-CoA in the cytosol. 2-Oxogluterate dehydrogenase (EC 2.3.1.61), encoded by (WP_011809676.1 and WP_011811673.1 and WP_041950201.1) or (WP_011811671.1 and WP_011811673.1 and WP_041950201.1).
- Citrate <=> Cis-Aconitate + H2O in the cytosol. Aconitase (half-reaction A, Citrate hydro-lyase) (EC 4.2.1.3), encoded by WP_011809119.1 or WP_011812047.1.
- Citrate => Acetate + Oxaloacetate in the cytosol. Citrate lyase (EC 4.1.3.6), encoded by WP_011812471.1.
- FADH2 + Fumarate => FAD + Succinate in the cytosol. Succinate dehydrogenase (EC 1.3.5.1), encoded by WP_011812040.1 and WP_011812041.1 and WP_011812042.1 and WP_011812043.1.

Subsystem: Citric Acid Cycle